Organism: Cicer arietinum
Source: PlantRegMap
Method: promoter motif matches that lie in conserved elements or pass the FunTFBS conservation filter

Targets with a functional binding site (FunTFBS) (66):
LOC101506957, LOC101498034, LOC101514049, LOC101489136, LOC101512484, LOC101491976, LOC101496864, LOC101503109, LOC101493148, LOC101493336, LOC101509249, LOC101498508, LOC101508735, LOC101498669, LOC101505651, LOC101495699, LOC105852083, LOC105852929, LOC101501715, LOC101503313, LOC101501995, LOC101490328, LOC101488846, LOC101496680, LOC101508933,
LOC101494387, LOC101500162, LOC101491024, LOC101494818, LOC101494666, LOC101489889, LOC101509391, LOC101502370, LOC101493823, LOC101507486, LOC101494326, LOC101504184, LOC101508780, LOC101497139, LOC101488947, LOC101502446, LOC101504678, LOC101495469, LOC101504139, LOC101503938, LOC101505045, LOC101497780, LOC101510158, LOC101500554, LOC101509817,
LOC105852460, LOC101497872, LOC101489727, LOC101496691, LOC101504435, LOC101500242, LOC101500825, LOC101509678, LOC101514688, LOC101513641, LOC101494794, LOC101496019, LOC101512541, LOC101495084, LOC101497409, LOC101507705

Targets with a motif in a conserved element (243):
LOC101495607, LOC101495790, LOC101501487, LOC101500056, LOC101500209, LOC101496615, LOC101502028, LOC101492444, LOC101501229, LOC101511408, LOC101490529, LOC101511009, LOC101514911, LOC101503929, LOC101498790, LOC101512004, LOC101488916, LOC101489077, LOC101497855, LOC101511056, LOC101501756, LOC101493125, LOC101490687, LOC101496187, LOC105851833,
LOC101506520, LOC101494848, LOC101493764, LOC101501261, LOC105851339, LOC105851902, LOC101493840, LOC101508010, LOC101509831, LOC101505986, LOC101509029, LOC101490281, LOC101504645, LOC101492691, LOC101498018, LOC101506738, LOC101491830, LOC101493429, LOC101506658, LOC101500238, LOC101495678, LOC101513836, LOC101498470, LOC101508009, LOC101502783,
LOC101504832, LOC101501054, LOC101488213, LOC101512450, TRNAQ-CUG, LOC101496011, LOC101510008, LOC101493759, LOC101503614, LOC101493256, LOC101499699, LOC101502029, LOC101489376, LOC101491829, LOC101493134, LOC101511268, LOC101502004, LOC101514393, LOC101491488, LOC101514203, LOC101507733, trnI-GAU, LOC101513647, LOC105851992, LOC101492833,
TRNAG-UCC, LOC101489698, LOC101514736, UGT73AB1, LOC105851429, LOC101509194, LOC105852612, LOC101505006, LOC101492020, LOC105851221, LOC101489665, LOC101490323, LOC101508515, LOC101495459, LOC101495164, LOC101509677, LOC105852771, LOC101489173, LOC101502935, LOC101492587, LOC101492310, LOC101499127, LOC101499544, LOC101505899, LOC101504124,
LOC101500954, LOC101501701, LOC101508680, LOC101503519, LOC101511454, LOC101502039, LOC101488822, LOC101496492, LOC105852177, LOC101496486, LOC101511221, LOC101496877, LOC101504974, LOC101501730, TRNAA-CGC, LOC105851626, LOC101499509, LOC101509255, LOC101489781, LOC101496824, LOC105851625, LOC105852311, LOC101512366, LOC101491499, LOC101503257,
LOC101489878, LOC101505108, LOC101492033, LOC101500783, LOC101490058, LOC101507599, LOC101494338, LOC101515469, LOC101499497, LOC101503784, LOC101496587, LOC101509680, LOC101503440, LOC105852122, LOC101510988, LOC101489697, LOC101507259, LOC105851175, LOC101512623, LOC101490401, LOC101510420, LOC101494293, LOC101493897, LOC101508774, LOC101508248,
LOC101496073, LOC101494001, LOC101505333, LOC101490554, LOC101505556, LOC101508428, LOC101514775, LOC101505087, LOC101507838, LOC101509625, LOC101501111, LOC105852781, LOC101511438, LOC101492181, LOC101501997, LOC101490057, LOC101493283, LOC101499228, LOC101506694, LOC101513092, LOC101504180, LOC101512134, LOC101490808, TRNAV-AAC, LOC101506322,
TRNAS-AGA, LOC101490933, LOC101495535, LOC101505714, LOC101508196, LOC105852478, LOC101507103, LOC101502519, LOC101506234, LOC101510199, LOC105853058, LOC101500619, LOC101500817, LOC101499002, LOC101508835, LOC101515641, LOC101501856, LOC101514829, LOC101509751, LOC101511643, CiarC_r003, LOC101503317, LOC105851749, LOC101506731, LOC101501290,
LOC101509850, LOC101505207, LOC101503461, LOC101497996, LOC101514139, LOC101505359, LOC101511128, LOC101489074, LOC101508205, LOC101508208, LOC101497836, LOC101509654, LOC101511644, LOC101512179, LOC101493555, LOC101501384, LOC101510023, LOC101492641, LOC101498684, LOC101509476, LOC101509324, LOC105852474, LOC101490308, LOC101493418, LOC101515283,
LOC101491851, LOC101505442, LOC101501233, LOC101512752, LOC101508878, LOC101490681, LOC101496934, LOC101501663, LOC101499173, LOC101498533, LOC101498812, LOC101504455, LOC101510930, LOC101510071, LOC101508385, LOC101493487, LOC101504208, LOC101493955

Regulon: LOC101495649 targets
Product: uncharacterized LOC101495649
